Entner-Doudoroff pathway in Solimonas terrae

Class: Carbohydrate metabolism. Proteins placed by automatic annotation (unreviewed entries).

Member: phosphogluconate dehydratase (EC 4.2.1.12). Genes: edd (G7Y85_05895, A0A6M2BQC6)
  6-phospho-D-gluconate = 2-dehydro-3-deoxy-6-phospho-D-gluconate + H2O [RHEA:17277]
